MapMan bin: Vesicle trafficking > post-Golgi trafficking > clathrin coated vesicle (CCV) machinery > CCV accessory factor activities > adaptor protein (ECA1/2)
Species: Oryza sativa ssp. indica
Database: MapMan bin assignment (PLAZA 5.0)
Identifier: 22.3.1.8.2
Parent bin: Vesicle trafficking > post-Golgi trafficking > clathrin coated vesicle (CCV) machinery > CCV accessory factor activities

Genes assigned to this bin (6):
OsR498G0509592800.01 OsR498G0511289200.01 OsR498G0613110700.01 OsR498G0510880100.01 OsR498G0613250900.01 OsR498G0203072200.01
